Carbohydrate-active enzymes of one genome, by CAZy family (locus or protein name [GenBank protein]).
Glycoside Hydrolases (GH) in 18 proteins; GlycosylTransferases (GT) in 26 proteins; Carbohydrate Esterases (CE) in 5 proteins; Carbohydrate-Binding Modules (CBM) in 3 proteins

GH3
  NCTC4681_01827 (NagA) [VTQ79485.1]
GH13
  NCTC4681_02059 (MalL) [VTQ80991.1]
  NCTC4681_00706 (GlgE) [VTQ72507.1]
GH15
  NCTC4681_01923 [VTQ80116.1]
GH18
  NCTC4681_01781 (CpP) [VTQ79207.1]
GH25
  NCTC4681_02079 (AcM) [VTQ81132.1]
GH32
  NCTC4681_00631 (ScrB) [VTQ72025.1]
GH33
  neuraminidase (NanH) [VTQ69190.1]
GH76
  NCTC4681_01747 [VTQ78993.1]
GH77
  NCTC4681_01407 (MalQ) [VTQ76878.1]
GH183
  NCTC4681_00024 [VTQ67835.1]
GHnc
  NCTC4681_00437 (RpfA) [VTQ70838.1]
  NCTC4681_00555 (LpqU) [VTQ71618.1]
  NCTC4681_00521 (RpfB) [VTQ71424.1]
  NCTC4681_00457 [VTQ70988.1]
GT2
  NCTC4681_00342 (WbbL) [VTQ70188.1]
  NCTC4681_02124 (Glft1_2) [VTQ81400.1]
  NCTC4681_00877 (Ppm1) [VTQ73543.1]
  NCTC4681_01854 (Glft1_1) [VTQ79666.1]
GT4
  NCTC4681_01042 (PimA) [VTQ74724.1]
  NCTC4681_00132 (MgtA) [VTQ68437.1]
  NCTC4681_00090 (MshA) [VTQ68180.1]
  NCTC4681_01283 (PimB) [VTQ76167.1]
  NCTC4681_01833 [VTQ79520.1]
  NCTC4681_00633 (GlgA) (fragment) [VTQ72032.1]
GT20
  NCTC4681_01637 (OtsA) [VTQ78273.1]
GT28
  NCTC4681_01259 (MurG) [VTQ76030.1]
GT35
  NCTC4681_01210 (GlgP) [VTQ75756.1]
GT39
  NCTC4681_00515 [VTQ71391.1]
GT51
  NCTC4681_01930 (Pbp1A) [VTQ80163.1]
  NCTC4681_00034 (Pbpb_1) [VTQ67889.1]
GT53
  NCTC4681_02115 (EmbB) [VTQ81345.1]
GT81
  NCTC4681_00627 (ArnC) [VTQ72008.1]
GT85
  NCTC4681_02116 (AftA) [VTQ81354.1]
GT87
  NCTC4681_01703 (PimE) [VTQ78718.1]
  NCTC4681_01895 [VTQ79938.1]
GT89
  NCTC4681_01851 (AftB) [VTQ79645.1]
GT119
  NCTC4681_01260 (Ftsw1) [VTQ76036.1]
  NCTC4681_02046 (FtsW) [VTQ80910.1]
GTnc
  NCTC4681_01056 (AftC) [VTQ74791.1]
  NCTC4681_02190 [VTQ81846.1]
CE1
  NCTC4681_01848 (CmtC) [VTQ79623.1]
  NCTC4681_01850 (CmtB) [VTQ79637.1]
CE9
  NCTC4681_01955 (Naga1) [VTQ80321.1]
CE14
  NCTC4681_00614 (MshB) [VTQ71942.1]
  NCTC4681_00567 (McA) [VTQ71672.1]
CBM48+GH13
  NCTC4681_00545 (PulA) [VTQ71574.1]
  NCTC4681_01230 (Glgx_1) [VTQ75884.1]
  NCTC4681_00705 (GlgB) [VTQ72502.1]

Name of this entry: Corynebacterium pseudotuberculosis NCTC4681.